Protein processing in endoplasmic reticulum - Pseudomyxococcus flavus
KEGG pathway pfly04141
Organism: Pseudomyxococcus flavus (Prokaryotes > Bacteria > Myxococcota > Pseudomyxococcus)
Genes are placed on KEGG's reference pathway by orthology. The organism may not use every step.
Only part of this genome's gene assignments is listed here.
Class: Genetic Information Processing > Folding, sorting and degradation

Genes:
  VZL07_21065: HSP90 family protein [K04079]
  VZL07_19745: Hsp20/alpha crystallin family protein [K13993]
  hsp20 (VZL07_23310): archaeal heat shock protein Hsp20 [K13993]
